DTDP-L-rhamnose biosynthesis in Geopseudomonas guangdongensis

Class: Carbohydrate biosynthesis. Proteins placed by automatic annotation (unreviewed entries).

Member: dTDP-4-dehydrorhamnose 3,5-epimerase (EC 5.1.3.13). Genes: SAMN05216580_2769 (A0A1H2I734)
  dTDP-4-dehydro-6-deoxy-alpha-D-glucose = dTDP-4-dehydro-beta-L-rhamnose [RHEA:16969]
Member: dTDP-4-dehydrorhamnose reductase (EC 1.1.1.133). Genes: SAMN05216580_0350 (A0A1H2E6I5), SAMN05216580_1342 (A0A1H2FPZ3), SAMN05216580_2770 (A0A1H2I710)
  dTDP-beta-L-rhamnose + NADP(+) = dTDP-4-dehydro-beta-L-rhamnose + NADPH + H(+) [RHEA:21796]
